AMP biosynthesis via salvage pathway in Tessaracoccus flavus

Class: Purine metabolism. Proteins placed by automatic annotation (unreviewed entries).

Sub-pathway: AMP from adenine
Step 1 of 1: adenine phosphoribosyltransferase (EC 2.4.2.7). Genes: apt (RPIT_06300, A0A1Q2CEE6)
  AMP + diphosphate = 5-phospho-alpha-D-ribose 1-diphosphate + adenine [RHEA:16609]
